Pathway: O-Antigen nucleotide sugar biosynthesis - Mycteria americana (wood stork)
KEGG pathway mame00541
Organism: Mycteria americana (wood stork) (Eukaryotes > Animals > Birds > other Neoaves)
Genes are placed on KEGG's reference pathway by orthology. The organism may not use every step.
Only part of this genome's gene assignments is listed here.
Class: Metabolism > Glycan biosynthesis and metabolism

CMP-Neu5Ac/Neu5Gc biosynthesis, animals, UDP-GlcNAc => CMP-Neu5Ac => CMP-Neu5Gc (module M00955, complete in this genome):
Step 1: UDP-N-acetyl-alpha-D-glucosamine => N-Acetyl-D-mannosamine. UDP-N-acetyl-alpha-D-glucosamine + H2O <=> N-Acetyl-D-mannosamine + UDP (R00414, EC 3.2.1.183). Catalysed by bifunctional UDP-N-acetylglucosamine 2-epimerase / N-acetylmannosamine kinase: GNE (142402679).
Step 2: N-Acetyl-D-mannosamine => N-Acetyl-D-mannosamine 6-phosphate. ATP + N-Acetyl-D-mannosamine <=> ADP + N-Acetyl-D-mannosamine 6-phosphate (R02705, EC 2.7.1.60). Catalysed by bifunctional UDP-N-acetylglucosamine 2-epimerase / N-acetylmannosamine kinase: GNE.
Step 3: N-Acetyl-D-mannosamine 6-phosphate <=> N-Acetylneuraminate 9-phosphate. N-Acetylneuraminate 9-phosphate + Orthophosphate <=> N-Acetyl-D-mannosamine 6-phosphate + Phosphoenolpyruvate + H2O (R04435, EC 2.5.1.56, 2.5.1.57). Catalysed by sialic acid synthase: NANS (142421792).
Step 4: N-Acetylneuraminate 9-phosphate => N-Acetylneuraminate. N-Acetylneuraminate 9-phosphate + H2O <=> N-Acetylneuraminate + Orthophosphate (R01805, EC 3.1.3.29). Catalysed by N-acylneuraminate-9-phosphatase: NANP (142407060).
Step 5: N-Acetylneuraminate <=> CMP-N-acetylneuraminate. CTP + N-Acetylneuraminate <=> Diphosphate + CMP-N-acetylneuraminate (R01117, EC 2.7.7.43). Catalysed by N-acylneuraminate/3-deoxy-D-glycero-D-galacto-nononate cytidylyltransferase: CMAS (142411940).
Step 6: CMP-N-acetylneuraminate => CMP-N-glycoloylneuraminate. Reaction R01115.

GDP-L-Fuc biosynthesis, GDP-Man => GDP-L-Fuc (module M01016, complete in this genome):
Step 1: GDP-mannose => GDP-4-dehydro-6-deoxy-D-mannose. GDP-mannose <=> GDP-4-dehydro-6-deoxy-D-mannose + H2O (R00888, EC 4.2.1.47). Catalysed by GDPmannose 4,6-dehydratase: GMDS (142405853).
Step 2: GDP-4-dehydro-6-deoxy-D-mannose => GDP-L-fucose. GDP-L-fucose + NADP+ <=> GDP-4-dehydro-6-deoxy-D-mannose + NADPH + H+ (R05692, EC 1.1.1.271). Catalysed by GDP-L-fucose synthase: GFUS (142406458).

Further reactions:
UDP-glucose => UDP-glucuronate. UDP-glucose + H2O + 2 NAD+ <=> UDP-glucuronate + 2 NADH + 2 H+ (R00286, EC 1.1.1.22). Catalysed by UDPglucose 6-dehydrogenase: UGDH (142409011).
dTDP-glucose => dTDP-4-oxo-6-deoxy-D-glucose. dTDP-glucose <=> dTDP-4-oxo-6-deoxy-D-glucose + H2O (R06513, EC 4.2.1.46). Catalysed by dTDP-glucose 4,6-dehydratase: TGDS (142421787).
D-Mannose 6-phosphate => 3-Deoxy-D-glycero-D-galacto-non-2-ulopyranosonate 9-phosphate. Phosphoenolpyruvate + D-Mannose 6-phosphate + H2O <=> 3-Deoxy-D-glycero-D-galacto-non-2-ulopyranosonate 9-phosphate + Orthophosphate (R11439, EC 2.5.1.132). Catalysed by sialic acid synthase: NANS.
3-Deoxy-D-glycero-D-galacto-non-2-ulopyranosonate => CMP-3-deoxy-D-glycero-D-galacto-non-2-ulopyranosonate. CTP + 3-Deoxy-D-glycero-D-galacto-non-2-ulopyranosonate <=> Diphosphate + CMP-3-deoxy-D-glycero-D-galacto-non-2-ulopyranosonate (R11441, EC 2.7.7.92). Catalysed by N-acylneuraminate/3-deoxy-D-glycero-D-galacto-nononate cytidylyltransferase: CMAS.
D-Mannose 1-phosphate <=> GDP-mannose. GTP + D-Mannose 1-phosphate <=> Diphosphate + GDP-mannose (R00885, EC 2.7.7.13). Catalysed by mannose-1-phosphate guanylyltransferase: GMPPA (142414518), GMPPB (142415682).
N-Glycoloyl-neuraminate <=> CMP-N-glycoloylneuraminate. CTP + N-Glycoloyl-neuraminate <=> Diphosphate + CMP-N-glycoloylneuraminate (R04215, EC 2.7.7.43). Catalysed by N-acylneuraminate/3-deoxy-D-glycero-D-galacto-nononate cytidylyltransferase: CMAS.
Ferricytochrome b5 => Ferrocytochrome b5. NADH + 2 Ferricytochrome b5 <=> NAD+ + 2 Ferrocytochrome b5 + H+ (R00100, EC 1.6.2.2). Catalysed by cytochrome-b5 reductase: CYB5R4 (142408161), CYB5R2 (142410127), CYB5R3 (142412193), CYB5R5 (142412904).
N-Acetylneuraminate => N-Acetyl-D-mannosamine. N-Acetylneuraminate <=> N-Acetyl-D-mannosamine + Pyruvate (R01811, EC 4.1.3.3). Catalysed by N-acetylneuraminate lyase: NPL (142412492).
D-Glucose 1-phosphate <=> UDP-glucose. UTP + D-Glucose 1-phosphate <=> Diphosphate + UDP-glucose (R00289, EC 2.7.7.9). Catalysed by UTP--glucose-1-phosphate uridylyltransferase: UGP2 (142407376).
N-Acetyl-alpha-D-glucosamine 1-phosphate => UDP-N-acetyl-alpha-D-glucosamine. UTP + N-Acetyl-alpha-D-glucosamine 1-phosphate <=> Diphosphate + UDP-N-acetyl-alpha-D-glucosamine (R00416, EC 2.7.7.23). Catalysed by UDP-N-acetylglucosamine/UDP-N-acetylgalactosamine diphosphorylase: UAP1 (142412596), UAP1L1 (142418086).

Modules complete in this genome:
CMP-Neu5Ac/Neu5Gc biosynthesis, animals, UDP-GlcNAc => CMP-Neu5Ac => CMP-Neu5Gc (M00955)
GDP-L-Fuc biosynthesis, GDP-Man => GDP-L-Fuc (M01016)
